EMBL GEMs Garciella nitratireducens DSM 15102: Methylglyoxal Metabolism
Organism: Garciella nitratireducens DSM 15102
6 reactions and 4 genes.
The model file names no subsystems; reactions are grouped by the subsystem or pathway that their identifiers have in BiGG, VMH, KEGG or MetaCyc, so a group may be only a fragment of its pathway.

1. Methylglyoxal synthase (MGSA), EC 4.2.3.3
   Dihydroxyacetone phosphate => Methylglyoxal + Phosphate  (cytosol)
   Genes: WP_087678724.1 (can also be spontaneous)

2. Aldose reductase (methylglyoxal) (ALR2), EC 1.1.1.-
   H+ + Methylglyoxal + NADPH => Acetol + NADP+  (cytosol)

3. D-Lactaldehyde:NAD+ 1-oxidoreductase (LALDO2x), EC 1.1.1.79
   H+ + Methylglyoxal + NADH => D-Lactaldehyde + NAD+  (cytosol)
   Genes: WP_087678165.1

4. Lacaldehyde reductase (R-propane-1,2-diol forming) (LCARR), EC 1.1.1.77
   H+ + D-Lactaldehyde + NADH <=> (R)-Propane-1,2-diol + NAD+  (cytosol)

5. Lactoylglutathione lyase (LGTHL), EC 4.4.1.5
   Reduced glutathione + Methylglyoxal => (R)-S-Lactoylglutathione  (cytosol)
   Genes: WP_087678435.1

6. Hydroxyacylglutathione hydrolase (GLYOX), EC 3.1.2.6
   H2O + (R)-S-Lactoylglutathione => Reduced glutathione + H+ + D-Lactate  (cytosol)
   Genes: WP_087677711.1

Genes: WP_087677711.1, WP_087678165.1, WP_087678435.1, WP_087678724.1